Transport, extracellular in Paeniclostridium sordellii R32668 (part 1 of 2)
Subsystem of AGORA2 Paeniclostridium sordellii R32668, a genome-scale metabolic model of Paeniclostridium sordellii R32668, version 2.01. It holds 150 reactions and 143 genes.
Reactions are grouped by the subsystem they have in other AGORA2 strains.

1. Acetaldehyde Reversible Transport
   Acetaldehyde [extracellular] ⇌ Acetaldehyde [cytoplasm]

2. N-Acetyl-D-glucosamine transport via PEP:Pyr PTS, EC 2.7.1.69
   N-acetyl-D-glucosamine [extracellular] + Phosphoenolpyruvate [cytoplasm] → N-acetyl-D-glucosamine 6-phosphate(2-) [cytoplasm] + Pyruvate [cytoplasm]
   Genes: unknown gene and Paeniclostridium_sordellii_R32668__.RAST.CDS.1104 and Paeniclostridium_sordellii_R32668__.RAST.CDS.2470 and Paeniclostridium_sordellii_R32668__.RAST.CDS.1104

3. acetate transporter
   Acetate [extracellular] ⇌ Acetate [cytoplasm]

4. Adenosine Transport Cnt3
   Adenosine [extracellular] + proton [extracellular] ⇌ Adenosine [cytoplasm] + proton [cytoplasm]
   Genes: Paeniclostridium_sordellii_R32668__.RAST.CDS.1709 or Paeniclostridium_sordellii_R32668__.RAST.CDS.1697

5. Adenosylcobalamin transport via ABC system
   Adenosylcobalamin [extracellular] + ATP [cytoplasm] + Water [cytoplasm] → Adenosylcobalamin [cytoplasm] + ADP [cytoplasm] + proton [cytoplasm] + hydrogenphosphate [cytoplasm]
   Genes: (Paeniclostridium_sordellii_R32668__.RAST.CDS.2063 or Paeniclostridium_sordellii_R32668__.RAST.CDS.2092 or Paeniclostridium_sordellii_R32668__.RAST.CDS.441) and (Paeniclostridium_sordellii_R32668__.RAST.CDS.440 or Paeniclostridium_sordellii_R32668__.RAST.CDS.2064) and (Paeniclostridium_sordellii_R32668__.RAST.CDS.2062 or Paeniclostridium_sordellii_R32668__.RAST.CDS.442 or Paeniclostridium_sordellii_R32668__.RAST.CDS.2091)

6. L-alanyl-L-aspartate transport via ABC system
   L-alanyl-L-aspartate [extracellular] + ATP [cytoplasm] + Water [cytoplasm] → ADP [cytoplasm] + L-alanyl-L-aspartate [cytoplasm] + proton [cytoplasm] + hydrogenphosphate [cytoplasm]
   Genes: Paeniclostridium_sordellii_R32668__.RAST.CDS.1335 or Paeniclostridium_sordellii_R32668__.RAST.CDS.1147 or Paeniclostridium_sordellii_R32668__.RAST.CDS.2991 or Paeniclostridium_sordellii_R32668__.RAST.CDS.2126 or Paeniclostridium_sordellii_R32668__.RAST.CDS.2128 or Paeniclostridium_sordellii_R32668__.RAST.CDS.2989 or Paeniclostridium_sordellii_R32668__.RAST.CDS.1151 or Paeniclostridium_sordellii_R32668__.RAST.CDS.1334 or Paeniclostridium_sordellii_R32668__.RAST.CDS.1148 or Paeniclostridium_sordellii_R32668__.RAST.CDS.2127 or Paeniclostridium_sordellii_R32668__.RAST.CDS.2990 or Paeniclostridium_sordellii_R32668__.RAST.CDS.2985 or Paeniclostridium_sordellii_R32668__.RAST.CDS.545 or Paeniclostridium_sordellii_R32668__.RAST.CDS.2130 or Paeniclostridium_sordellii_R32668__.RAST.CDS.1986 or Paeniclostridium_sordellii_R32668__.RAST.CDS.771 or Paeniclostridium_sordellii_R32668__.RAST.CDS.2986 or Paeniclostridium_sordellii_R32668__.RAST.CDS.1149 or Paeniclostridium_sordellii_R32668__.RAST.CDS.550 or Paeniclostridium_sordellii_R32668__.RAST.CDS.1659 or Paeniclostridium_sordellii_R32668__.RAST.CDS.1218

7. L-alanyl-L-glutamine transport via ABC system
   L-alanyl-L-glutamine [extracellular] + ATP [cytoplasm] + Water [cytoplasm] → ADP [cytoplasm] + L-alanyl-L-glutamine [cytoplasm] + proton [cytoplasm] + hydrogenphosphate [cytoplasm]
   Genes: Paeniclostridium_sordellii_R32668__.RAST.CDS.2126 or Paeniclostridium_sordellii_R32668__.RAST.CDS.2991 or Paeniclostridium_sordellii_R32668__.RAST.CDS.1147 or Paeniclostridium_sordellii_R32668__.RAST.CDS.1335 or Paeniclostridium_sordellii_R32668__.RAST.CDS.1151 or Paeniclostridium_sordellii_R32668__.RAST.CDS.2989 or Paeniclostridium_sordellii_R32668__.RAST.CDS.2128 or Paeniclostridium_sordellii_R32668__.RAST.CDS.2990 or Paeniclostridium_sordellii_R32668__.RAST.CDS.2127 or Paeniclostridium_sordellii_R32668__.RAST.CDS.1334 or Paeniclostridium_sordellii_R32668__.RAST.CDS.1148 or Paeniclostridium_sordellii_R32668__.RAST.CDS.2986 or Paeniclostridium_sordellii_R32668__.RAST.CDS.771 or Paeniclostridium_sordellii_R32668__.RAST.CDS.1149 or Paeniclostridium_sordellii_R32668__.RAST.CDS.550 or Paeniclostridium_sordellii_R32668__.RAST.CDS.1659 or Paeniclostridium_sordellii_R32668__.RAST.CDS.1218 or Paeniclostridium_sordellii_R32668__.RAST.CDS.2985 or Paeniclostridium_sordellii_R32668__.RAST.CDS.545 or Paeniclostridium_sordellii_R32668__.RAST.CDS.2130 or Paeniclostridium_sordellii_R32668__.RAST.CDS.1986

8. L-alanyl-L-glutamate transport via ABC system
   L-alanyl-L-glutamate [extracellular] + ATP [cytoplasm] + Water [cytoplasm] → ADP [cytoplasm] + L-alanyl-L-glutamate [cytoplasm] + proton [cytoplasm] + hydrogenphosphate [cytoplasm]
   Genes: Paeniclostridium_sordellii_R32668__.RAST.CDS.1147 or Paeniclostridium_sordellii_R32668__.RAST.CDS.2991 or Paeniclostridium_sordellii_R32668__.RAST.CDS.2126 or Paeniclostridium_sordellii_R32668__.RAST.CDS.1335 or Paeniclostridium_sordellii_R32668__.RAST.CDS.2128 or Paeniclostridium_sordellii_R32668__.RAST.CDS.2989 or Paeniclostridium_sordellii_R32668__.RAST.CDS.1151 or Paeniclostridium_sordellii_R32668__.RAST.CDS.1148 or Paeniclostridium_sordellii_R32668__.RAST.CDS.1334 or Paeniclostridium_sordellii_R32668__.RAST.CDS.2127 or Paeniclostridium_sordellii_R32668__.RAST.CDS.2990 or Paeniclostridium_sordellii_R32668__.RAST.CDS.2986 or Paeniclostridium_sordellii_R32668__.RAST.CDS.771 or Paeniclostridium_sordellii_R32668__.RAST.CDS.1218 or Paeniclostridium_sordellii_R32668__.RAST.CDS.1659 or Paeniclostridium_sordellii_R32668__.RAST.CDS.1149 or Paeniclostridium_sordellii_R32668__.RAST.CDS.550 or Paeniclostridium_sordellii_R32668__.RAST.CDS.2985 or Paeniclostridium_sordellii_R32668__.RAST.CDS.2130 or Paeniclostridium_sordellii_R32668__.RAST.CDS.1986 or Paeniclostridium_sordellii_R32668__.RAST.CDS.545

9. L-alanylglycine transport via ABC system
   L-alanylglycine [extracellular] + ATP [cytoplasm] + Water [cytoplasm] → ADP [cytoplasm] + L-alanylglycine [cytoplasm] + proton [cytoplasm] + hydrogenphosphate [cytoplasm]
   Genes: Paeniclostridium_sordellii_R32668__.RAST.CDS.1335 or Paeniclostridium_sordellii_R32668__.RAST.CDS.1147 or Paeniclostridium_sordellii_R32668__.RAST.CDS.2991 or Paeniclostridium_sordellii_R32668__.RAST.CDS.2126 or Paeniclostridium_sordellii_R32668__.RAST.CDS.2128 or Paeniclostridium_sordellii_R32668__.RAST.CDS.2989 or Paeniclostridium_sordellii_R32668__.RAST.CDS.1151 or Paeniclostridium_sordellii_R32668__.RAST.CDS.2127 or Paeniclostridium_sordellii_R32668__.RAST.CDS.2990 or Paeniclostridium_sordellii_R32668__.RAST.CDS.1148 or Paeniclostridium_sordellii_R32668__.RAST.CDS.1334 or Paeniclostridium_sordellii_R32668__.RAST.CDS.1986 or Paeniclostridium_sordellii_R32668__.RAST.CDS.2130 or Paeniclostridium_sordellii_R32668__.RAST.CDS.545 or Paeniclostridium_sordellii_R32668__.RAST.CDS.2985 or Paeniclostridium_sordellii_R32668__.RAST.CDS.1218 or Paeniclostridium_sordellii_R32668__.RAST.CDS.1659 or Paeniclostridium_sordellii_R32668__.RAST.CDS.1149 or Paeniclostridium_sordellii_R32668__.RAST.CDS.550 or Paeniclostridium_sordellii_R32668__.RAST.CDS.771 or Paeniclostridium_sordellii_R32668__.RAST.CDS.2986

10. L-alanyl-L-histidine transport via ABC system
   L-alanyl-L-histidine [extracellular] + ATP [cytoplasm] + Water [cytoplasm] → ADP [cytoplasm] + L-alanyl-L-histidine [cytoplasm] + proton [cytoplasm] + hydrogenphosphate [cytoplasm]
   Genes: Paeniclostridium_sordellii_R32668__.RAST.CDS.1147 or Paeniclostridium_sordellii_R32668__.RAST.CDS.2991 or Paeniclostridium_sordellii_R32668__.RAST.CDS.2126 or Paeniclostridium_sordellii_R32668__.RAST.CDS.1335 or Paeniclostridium_sordellii_R32668__.RAST.CDS.1151 or Paeniclostridium_sordellii_R32668__.RAST.CDS.2989 or Paeniclostridium_sordellii_R32668__.RAST.CDS.2128 or Paeniclostridium_sordellii_R32668__.RAST.CDS.2990 or Paeniclostridium_sordellii_R32668__.RAST.CDS.2127 or Paeniclostridium_sordellii_R32668__.RAST.CDS.1334 or Paeniclostridium_sordellii_R32668__.RAST.CDS.1148 or Paeniclostridium_sordellii_R32668__.RAST.CDS.2130 or Paeniclostridium_sordellii_R32668__.RAST.CDS.1986 or Paeniclostridium_sordellii_R32668__.RAST.CDS.545 or Paeniclostridium_sordellii_R32668__.RAST.CDS.2985 or Paeniclostridium_sordellii_R32668__.RAST.CDS.1659 or Paeniclostridium_sordellii_R32668__.RAST.CDS.1218 or Paeniclostridium_sordellii_R32668__.RAST.CDS.550 or Paeniclostridium_sordellii_R32668__.RAST.CDS.1149 or Paeniclostridium_sordellii_R32668__.RAST.CDS.771 or Paeniclostridium_sordellii_R32668__.RAST.CDS.2986

11. L-alanyl-L-leucine transport via ABC system
   L-alanyl-L-leucine [extracellular] + ATP [cytoplasm] + Water [cytoplasm] → ADP [cytoplasm] + L-alanyl-L-leucine [cytoplasm] + proton [cytoplasm] + hydrogenphosphate [cytoplasm]
   Genes: Paeniclostridium_sordellii_R32668__.RAST.CDS.1147 or Paeniclostridium_sordellii_R32668__.RAST.CDS.2991 or Paeniclostridium_sordellii_R32668__.RAST.CDS.2126 or Paeniclostridium_sordellii_R32668__.RAST.CDS.1335 or Paeniclostridium_sordellii_R32668__.RAST.CDS.1151 or Paeniclostridium_sordellii_R32668__.RAST.CDS.2989 or Paeniclostridium_sordellii_R32668__.RAST.CDS.2128 or Paeniclostridium_sordellii_R32668__.RAST.CDS.2127 or Paeniclostridium_sordellii_R32668__.RAST.CDS.2990 or Paeniclostridium_sordellii_R32668__.RAST.CDS.1148 or Paeniclostridium_sordellii_R32668__.RAST.CDS.1334 or Paeniclostridium_sordellii_R32668__.RAST.CDS.1986 or Paeniclostridium_sordellii_R32668__.RAST.CDS.2130 or Paeniclostridium_sordellii_R32668__.RAST.CDS.545 or Paeniclostridium_sordellii_R32668__.RAST.CDS.2985 or Paeniclostridium_sordellii_R32668__.RAST.CDS.1659 or Paeniclostridium_sordellii_R32668__.RAST.CDS.1218 or Paeniclostridium_sordellii_R32668__.RAST.CDS.1149 or Paeniclostridium_sordellii_R32668__.RAST.CDS.550 or Paeniclostridium_sordellii_R32668__.RAST.CDS.2986 or Paeniclostridium_sordellii_R32668__.RAST.CDS.771

12. L-alanyl-L-threonine transport via ABC system
   L-alanyl-L-threonine [extracellular] + ATP [cytoplasm] + Water [cytoplasm] → ADP [cytoplasm] + L-alanyl-L-threonine [cytoplasm] + proton [cytoplasm] + hydrogenphosphate [cytoplasm]
   Genes: Paeniclostridium_sordellii_R32668__.RAST.CDS.2126 or Paeniclostridium_sordellii_R32668__.RAST.CDS.2991 or Paeniclostridium_sordellii_R32668__.RAST.CDS.1147 or Paeniclostridium_sordellii_R32668__.RAST.CDS.1335 or Paeniclostridium_sordellii_R32668__.RAST.CDS.2989 or Paeniclostridium_sordellii_R32668__.RAST.CDS.2128 or Paeniclostridium_sordellii_R32668__.RAST.CDS.1151 or Paeniclostridium_sordellii_R32668__.RAST.CDS.1148 or Paeniclostridium_sordellii_R32668__.RAST.CDS.1334 or Paeniclostridium_sordellii_R32668__.RAST.CDS.2990 or Paeniclostridium_sordellii_R32668__.RAST.CDS.2127 or Paeniclostridium_sordellii_R32668__.RAST.CDS.2985 or Paeniclostridium_sordellii_R32668__.RAST.CDS.545 or Paeniclostridium_sordellii_R32668__.RAST.CDS.2130 or Paeniclostridium_sordellii_R32668__.RAST.CDS.1986 or Paeniclostridium_sordellii_R32668__.RAST.CDS.2986 or Paeniclostridium_sordellii_R32668__.RAST.CDS.771 or Paeniclostridium_sordellii_R32668__.RAST.CDS.1149 or Paeniclostridium_sordellii_R32668__.RAST.CDS.550 or Paeniclostridium_sordellii_R32668__.RAST.CDS.1659 or Paeniclostridium_sordellii_R32668__.RAST.CDS.1218

13. L-Alanine Reversible Transport via Proton Symport
   L-alanine [extracellular] + proton [extracellular] ⇌ L-alanine [cytoplasm] + proton [cytoplasm]
   Genes: Paeniclostridium_sordellii_R32668__.RAST.CDS.987

14. arbutin transport via PEP:Pyr PTS
   Arbutin [extracellular] + Phosphoenolpyruvate [cytoplasm] → Arbutin 6-phosphate [cytoplasm] + Pyruvate [cytoplasm]
   Genes: unknown genes and Paeniclostridium_sordellii_R32668__.RAST.CDS.2470

15. L arginine transport in via proton symport
   L-arginine [extracellular] + proton [extracellular] → L-arginine [cytoplasm] + proton [cytoplasm]

16. Y+Lat2 Utilized Transport
   L-arginine [extracellular] + Ornithine [cytoplasm] ⇌ L-arginine [cytoplasm] + Ornithine [extracellular]
   Genes: Paeniclostridium_sordellii_R32668__.RAST.CDS.2818 or Paeniclostridium_sordellii_R32668__.RAST.CDS.1481 or Paeniclostridium_sordellii_R32668__.RAST.CDS.2169 or Paeniclostridium_sordellii_R32668__.RAST.CDS.1903 or Paeniclostridium_sordellii_R32668__.RAST.CDS.1666 or Paeniclostridium_sordellii_R32668__.RAST.CDS.1345

17. arsenobetaine transport in via proton symport
   Arsenobetaine [extracellular] + proton [extracellular] ⇌ Arsenobetaine [cytoplasm] + proton [cytoplasm]
   Genes: Paeniclostridium_sordellii_R32668__.RAST.CDS.1971 or Paeniclostridium_sordellii_R32668__.RAST.CDS.858

18. arsenite transport via diffusion
   arsenite [extracellular] ⇌ arsenite [cytoplasm]
   Genes: Paeniclostridium_sordellii_R32668__.RAST.CDS.1843

19. Arsenate transport via permease
   arsenate [extracellular] ⇌ arsenate [cytoplasm]
   Genes: Paeniclostridium_sordellii_R32668__.RAST.CDS.1843

20. L-aspartate reversible transport via proton symport
   L-aspartate [extracellular] + proton [extracellular] ⇌ L-aspartate [cytoplasm] + proton [cytoplasm]

21. Transport of (R)-3-hydroxybutanoate [extraorganism-cytosol](passive)
   (R)-3-hydroxybutyrate [extracellular] ⇌ (R)-3-hydroxybutyrate [cytoplasm]
   Genes: Paeniclostridium_sordellii_R32668__.RAST.CDS.228

22. Biotin transport via ABC system
   ATP [cytoplasm] + Biotin [extracellular] + Water [cytoplasm] → ADP [cytoplasm] + Biotin [cytoplasm] + proton [cytoplasm] + hydrogenphosphate [cytoplasm]
   Genes: Paeniclostridium_sordellii_R32668__.RAST.CDS.2161

23. butanesulfonate transport via ABC system
   ATP [cytoplasm] + butanesulfonate [extracellular] + Water [cytoplasm] → ADP [cytoplasm] + butanesulfonate [cytoplasm] + proton [cytoplasm] + hydrogenphosphate [cytoplasm]
   Genes: (Paeniclostridium_sordellii_R32668__.RAST.CDS.1417 or Paeniclostridium_sordellii_R32668__.RAST.CDS.3571) and Paeniclostridium_sordellii_R32668__.RAST.CDS.1416 and (Paeniclostridium_sordellii_R32668__.RAST.CDS.2671 or Paeniclostridium_sordellii_R32668__.RAST.CDS.1418)

24. Butyrate Transport via Proton Symport, Reversible
   Butyrate [extracellular] + proton [extracellular] ⇌ Butyrate [cytoplasm] + proton [cytoplasm]

25. Calcium transport via proton antiport, irreversible
   calcium(2+) [extracellular] + proton [cytoplasm] → calcium(2+) [cytoplasm] + proton [extracellular]
   Genes: Paeniclostridium_sordellii_R32668__.RAST.CDS.612

26. Cob(1)alamin transport via ABC system, EC 3.6.3.33
   ATP [cytoplasm] + Cob(I)alamin [extracellular] + Water [cytoplasm] → ADP [cytoplasm] + Cob(I)alamin [cytoplasm] + proton [cytoplasm] + hydrogenphosphate [cytoplasm]
   Genes: (Paeniclostridium_sordellii_R32668__.RAST.CDS.2063 or Paeniclostridium_sordellii_R32668__.RAST.CDS.441 or Paeniclostridium_sordellii_R32668__.RAST.CDS.2092) and (Paeniclostridium_sordellii_R32668__.RAST.CDS.2064 or Paeniclostridium_sordellii_R32668__.RAST.CDS.440) and unknown gene and (Paeniclostridium_sordellii_R32668__.RAST.CDS.442 or Paeniclostridium_sordellii_R32668__.RAST.CDS.2062 or Paeniclostridium_sordellii_R32668__.RAST.CDS.2091)

27. Cob(II)alamin transport via ABC system
   ATP [cytoplasm] + Cob(II)alamin [extracellular] + Water [cytoplasm] → ADP [cytoplasm] + Cob(II)alamin [cytoplasm] + proton [cytoplasm] + hydrogenphosphate [cytoplasm]
   Genes: (Paeniclostridium_sordellii_R32668__.RAST.CDS.442 or Paeniclostridium_sordellii_R32668__.RAST.CDS.2062 or Paeniclostridium_sordellii_R32668__.RAST.CDS.2091) and (Paeniclostridium_sordellii_R32668__.RAST.CDS.441 or Paeniclostridium_sordellii_R32668__.RAST.CDS.2092 or Paeniclostridium_sordellii_R32668__.RAST.CDS.2063) and (Paeniclostridium_sordellii_R32668__.RAST.CDS.440 or Paeniclostridium_sordellii_R32668__.RAST.CDS.2064)

28. cadmium transport out via ABC system, EC 3.6.3.3, 3.6.3.46
   ATP [cytoplasm] + Cadmium [cytoplasm] + Water [cytoplasm] → ADP [cytoplasm] + Cadmium [extracellular] + proton [cytoplasm] + hydrogenphosphate [cytoplasm]
   Genes: Paeniclostridium_sordellii_R32668__.RAST.CDS.3278 or Paeniclostridium_sordellii_R32668__.RAST.CDS.1468 or Paeniclostridium_sordellii_R32668__.RAST.CDS.2044

29. cellobiose transport via PEPPyr PTS
   cellobiose [extracellular] + Phosphoenolpyruvate [cytoplasm] → 6-Phospho-beta-D-glucosyl-(1,4)-D-glucose [cytoplasm] + Pyruvate [cytoplasm]
   Genes: ((Paeniclostridium_sordellii_R32668__.RAST.CDS.3590 or Paeniclostridium_sordellii_R32668__.RAST.CDS.3562 or Paeniclostridium_sordellii_R32668__.RAST.CDS.3563 or Paeniclostridium_sordellii_R32668__.RAST.CDS.2007 or Paeniclostridium_sordellii_R32668__.RAST.CDS.377 or Paeniclostridium_sordellii_R32668__.RAST.CDS.378 or Paeniclostridium_sordellii_R32668__.RAST.CDS.1675) and (Paeniclostridium_sordellii_R32668__.RAST.CDS.2009 or Paeniclostridium_sordellii_R32668__.RAST.CDS.2011)) or Paeniclostridium_sordellii_R32668__.RAST.CDS.2008

30. L-cysteinylglycine transport via ABC system
   ATP [cytoplasm] + L-cysteinylglycine [extracellular] + Water [cytoplasm] → ADP [cytoplasm] + L-cysteinylglycine [cytoplasm] + proton [cytoplasm] + hydrogenphosphate [cytoplasm]
   Genes: Paeniclostridium_sordellii_R32668__.RAST.CDS.2126 or Paeniclostridium_sordellii_R32668__.RAST.CDS.1147 or Paeniclostridium_sordellii_R32668__.RAST.CDS.2991 or Paeniclostridium_sordellii_R32668__.RAST.CDS.1335 or Paeniclostridium_sordellii_R32668__.RAST.CDS.2989 or Paeniclostridium_sordellii_R32668__.RAST.CDS.2128 or Paeniclostridium_sordellii_R32668__.RAST.CDS.1151 or Paeniclostridium_sordellii_R32668__.RAST.CDS.2990 or Paeniclostridium_sordellii_R32668__.RAST.CDS.2127 or Paeniclostridium_sordellii_R32668__.RAST.CDS.1148 or Paeniclostridium_sordellii_R32668__.RAST.CDS.1334 or Paeniclostridium_sordellii_R32668__.RAST.CDS.545 or Paeniclostridium_sordellii_R32668__.RAST.CDS.1986 or Paeniclostridium_sordellii_R32668__.RAST.CDS.2130 or Paeniclostridium_sordellii_R32668__.RAST.CDS.2985 or Paeniclostridium_sordellii_R32668__.RAST.CDS.1149 or Paeniclostridium_sordellii_R32668__.RAST.CDS.550 or Paeniclostridium_sordellii_R32668__.RAST.CDS.1659 or Paeniclostridium_sordellii_R32668__.RAST.CDS.1218 or Paeniclostridium_sordellii_R32668__.RAST.CDS.771 or Paeniclostridium_sordellii_R32668__.RAST.CDS.2986

31. methanethiol diffusion
   Methanethiol [cytoplasm] ⇌ Methanethiol [extracellular]

32. CO2 Transporter via Diffusion
   Carbon dioxide [extracellular] ⇌ Carbon dioxide [cytoplasm]

33. cobalt transport in/out via permease (no H+)
   Co2+ [cytoplasm] ⇌ Co2+ [extracellular]
   Genes: Paeniclostridium_sordellii_R32668__.RAST.CDS.1506

34. chromate transport out via proton antiport
   chromate [cytoplasm] + proton [extracellular] ⇌ chromate [extracellular] + proton [cytoplasm]
   Genes: Paeniclostridium_sordellii_R32668__.RAST.CDS.2957 or Paeniclostridium_sordellii_R32668__.RAST.CDS.2958

35. Cytidine Transport in via Proton Symport, Reversible
   Cytidine [extracellular] + proton [extracellular] ⇌ Cytidine [cytoplasm] + proton [cytoplasm]
   Genes: Paeniclostridium_sordellii_R32668__.RAST.CDS.1709 or Paeniclostridium_sordellii_R32668__.RAST.CDS.1697

36. deoxyadenosine transport in via proton symport reversible
   2-deoxyadenosine [extracellular] + proton [extracellular] ⇌ 2-deoxyadenosine [cytoplasm] + proton [cytoplasm]
   Genes: unknown gene and (Paeniclostridium_sordellii_R32668__.RAST.CDS.1697 or Paeniclostridium_sordellii_R32668__.RAST.CDS.1709)

37. D-Alanine Transport via Proton Symport
   D-alanine [extracellular] + proton [extracellular] ⇌ D-alanine [cytoplasm] + proton [cytoplasm]
   Genes: Paeniclostridium_sordellii_R32668__.RAST.CDS.1272 or Paeniclostridium_sordellii_R32668__.RAST.CDS.987 or (unknown gene and Paeniclostridium_sordellii_R32668__.RAST.CDS.1272)

38. M-diaminopimelic acid ABC transport
   meso-2,6-Diaminoheptanedioate [extracellular] + ATP [cytoplasm] + Water [cytoplasm] → meso-2,6-Diaminoheptanedioate [cytoplasm] + ADP [cytoplasm] + proton [cytoplasm] + hydrogenphosphate [cytoplasm]

39. deoxycytidine transport in via proton symport reversible
   Deoxycytidine [extracellular] + proton [extracellular] ⇌ Deoxycytidine [cytoplasm] + proton [cytoplasm]
   Genes: Paeniclostridium_sordellii_R32668__.RAST.CDS.1709 or Paeniclostridium_sordellii_R32668__.RAST.CDS.1697

40. deoxyguanosine transport in via proton symport
   Deoxyguanosine [extracellular] + proton [extracellular] → Deoxyguanosine [cytoplasm] + proton [cytoplasm]
   Genes: Paeniclostridium_sordellii_R32668__.RAST.CDS.1709 or Paeniclostridium_sordellii_R32668__.RAST.CDS.1697

41. deoxyinosine transport in via proton symport
   Deoxyinosine [extracellular] + proton [extracellular] → Deoxyinosine [cytoplasm] + proton [cytoplasm]
   Genes: Paeniclostridium_sordellii_R32668__.RAST.CDS.1709 or Paeniclostridium_sordellii_R32668__.RAST.CDS.1697

42. Deoxyribose transport via ABC system
   ATP [cytoplasm] + 2-deoxy-D-ribose [extracellular] + Water [cytoplasm] → ADP [cytoplasm] + 2-deoxy-D-ribose [cytoplasm] + proton [cytoplasm] + hydrogenphosphate [cytoplasm]
   Genes: (Paeniclostridium_sordellii_R32668__.RAST.CDS.1631 or Paeniclostridium_sordellii_R32668__.RAST.CDS.1285) and (Paeniclostridium_sordellii_R32668__.RAST.CDS.1359 or Paeniclostridium_sordellii_R32668__.RAST.CDS.1630) and (Paeniclostridium_sordellii_R32668__.RAST.CDS.1629 or Paeniclostridium_sordellii_R32668__.RAST.CDS.1360) and Paeniclostridium_sordellii_R32668__.RAST.CDS.1628

43. d_Serine transport via proton symport
   proton [extracellular] + D-serine [extracellular] ⇌ proton [cytoplasm] + D-serine [cytoplasm]
   Genes: Paeniclostridium_sordellii_R32668__.RAST.CDS.1272

44. deoxyuridine transport in via proton symport
   Deoxyuridine [extracellular] + proton [extracellular] → Deoxyuridine [cytoplasm] + proton [cytoplasm]
   Genes: Paeniclostridium_sordellii_R32668__.RAST.CDS.1709 or Paeniclostridium_sordellii_R32668__.RAST.CDS.1697

45. D-Lactate Transport via Proton Symport
   proton [extracellular] + D-lactate [extracellular] ⇌ proton [cytoplasm] + D-lactate [cytoplasm]

46. ethanesulfonate transport via ABC system
   ATP [cytoplasm] + ethanesulfonate [extracellular] + Water [cytoplasm] → ADP [cytoplasm] + ethanesulfonate [cytoplasm] + proton [cytoplasm] + hydrogenphosphate [cytoplasm]
   Genes: Paeniclostridium_sordellii_R32668__.RAST.CDS.1416 and (Paeniclostridium_sordellii_R32668__.RAST.CDS.2671 or Paeniclostridium_sordellii_R32668__.RAST.CDS.1418) and (Paeniclostridium_sordellii_R32668__.RAST.CDS.1417 or Paeniclostridium_sordellii_R32668__.RAST.CDS.3571)

47. ethanol reversible transport via proton symport
   Ethanol [extracellular] + proton [extracellular] ⇌ Ethanol [cytoplasm] + proton [cytoplasm]

48. iron (II) transport via ABC system
   ATP [cytoplasm] + Fe2+ [extracellular] + Water [cytoplasm] → ADP [cytoplasm] + Fe2+ [cytoplasm] + proton [cytoplasm] + hydrogenphosphate [cytoplasm]
   Genes: Paeniclostridium_sordellii_R32668__.RAST.CDS.2940 or Paeniclostridium_sordellii_R32668__.RAST.CDS.2153 or Paeniclostridium_sordellii_R32668__.RAST.CDS.2077

49. iron (III) transport via ABC system, EC 3.6.3.30
   ATP [cytoplasm] + Fe3+ [extracellular] + Water [cytoplasm] → ADP [cytoplasm] + Fe3+ [cytoplasm] + proton [cytoplasm] + hydrogenphosphate [cytoplasm]

50. Ferrichrome transport via ABC module
   ATP [cytoplasm] + Ferrichrome [extracellular] + Water [cytoplasm] → ADP [cytoplasm] + Ferrichrome [cytoplasm] + proton [cytoplasm] + hydrogenphosphate [cytoplasm]
   Genes: (unknown gene and Paeniclostridium_sordellii_R32668__.RAST.CDS.384 and unknown genes and Paeniclostridium_sordellii_R32668__.RAST.CDS.1938 and unknown gene)

51. Folate Transport via Proton Symport
   Folate [extracellular] + proton [extracellular] ⇌ Folate [cytoplasm] + proton [cytoplasm]

52. formate transport in via proton symport
   Formate [extracellular] + proton [extracellular] ⇌ Formate [cytoplasm] + proton [cytoplasm]
   Genes: Paeniclostridium_sordellii_R32668__.RAST.CDS.2978 or Paeniclostridium_sordellii_R32668__.RAST.CDS.2977

53. D-fructose transport via PEP:Pyr PTS
   D-Fructose [extracellular] + Phosphoenolpyruvate [cytoplasm] → D-Fructose 1-phosphate [cytoplasm] + Pyruvate [cytoplasm]
   Genes: Paeniclostridium_sordellii_R32668__.RAST.CDS.843 and unknown gene and Paeniclostridium_sordellii_R32668__.RAST.CDS.2470 and Paeniclostridium_sordellii_R32668__.RAST.CDS.843 and Paeniclostridium_sordellii_R32668__.RAST.CDS.843

54. fumarate reversible transport via symport
   Fumarate [extracellular] + proton [extracellular] ⇌ Fumarate [cytoplasm] + proton [cytoplasm]
   Genes: Paeniclostridium_sordellii_R32668__.RAST.CDS.1411

55. Galactitol transport via PEP:Pyr PTS
   galactitol [extracellular] + Phosphoenolpyruvate [cytoplasm] → Galactitol 1-phosphate [cytoplasm] + Pyruvate [cytoplasm]
   Genes: unknown genes and Paeniclostridium_sordellii_R32668__.RAST.CDS.2470

56. D-glucosamine transport via PEP:Pyr PTS
   D-Glucosamine [extracellular] + Phosphoenolpyruvate [cytoplasm] → D-Glucosamine 6-phosphate [cytoplasm] + Pyruvate [cytoplasm]
   Genes: unknown gene and Paeniclostridium_sordellii_R32668__.RAST.CDS.2470

57. D-glucose transport via PEP:Pyr PTS
   D-glucose [extracellular] + Phosphoenolpyruvate [cytoplasm] → D-Glucose 6-phosphate [cytoplasm] + Pyruvate [cytoplasm]
   Genes: (Paeniclostridium_sordellii_R32668__.RAST.CDS.988 and Paeniclostridium_sordellii_R32668__.RAST.CDS.988 and Paeniclostridium_sordellii_R32668__.RAST.CDS.988) or (Paeniclostridium_sordellii_R32668__.RAST.CDS.988 and Paeniclostridium_sordellii_R32668__.RAST.CDS.2470 and Paeniclostridium_sordellii_R32668__.RAST.CDS.988 and unknown gene and Paeniclostridium_sordellii_R32668__.RAST.CDS.988) or ((Paeniclostridium_sordellii_R32668__.RAST.CDS.883 or Paeniclostridium_sordellii_R32668__.RAST.CDS.3125) and (Paeniclostridium_sordellii_R32668__.RAST.CDS.883 or Paeniclostridium_sordellii_R32668__.RAST.CDS.3125))

58. 4-aminobutyrate/glutamate antiport
   4-Aminobutanoate [cytoplasm] + L-glutamate [extracellular] ⇌ 4-Aminobutanoate [extracellular] + L-glutamate [cytoplasm]
   Genes: Paeniclostridium_sordellii_R32668__.RAST.CDS.2370 or Paeniclostridium_sordellii_R32668__.RAST.CDS.2810

59. L-glutamate transport via proton symport, reversible
   L-glutamate [extracellular] + proton [extracellular] ⇌ L-glutamate [cytoplasm] + proton [cytoplasm]
   Genes: Paeniclostridium_sordellii_R32668__.RAST.CDS.1758 or Paeniclostridium_sordellii_R32668__.RAST.CDS.1337 or Paeniclostridium_sordellii_R32668__.RAST.CDS.556

60. Glycyl-L-asparagine transport via ABC system
   ATP [cytoplasm] + Glycyl-L-asparagine [extracellular] + Water [cytoplasm] → ADP [cytoplasm] + Glycyl-L-asparagine [cytoplasm] + proton [cytoplasm] + hydrogenphosphate [cytoplasm]
   Genes: Paeniclostridium_sordellii_R32668__.RAST.CDS.1335 or Paeniclostridium_sordellii_R32668__.RAST.CDS.2126 or Paeniclostridium_sordellii_R32668__.RAST.CDS.2991 or Paeniclostridium_sordellii_R32668__.RAST.CDS.1147 or Paeniclostridium_sordellii_R32668__.RAST.CDS.2989 or Paeniclostridium_sordellii_R32668__.RAST.CDS.2128 or Paeniclostridium_sordellii_R32668__.RAST.CDS.1151 or Paeniclostridium_sordellii_R32668__.RAST.CDS.2990 or Paeniclostridium_sordellii_R32668__.RAST.CDS.2127 or Paeniclostridium_sordellii_R32668__.RAST.CDS.1334 or Paeniclostridium_sordellii_R32668__.RAST.CDS.1148 or Paeniclostridium_sordellii_R32668__.RAST.CDS.2986 or Paeniclostridium_sordellii_R32668__.RAST.CDS.771 or Paeniclostridium_sordellii_R32668__.RAST.CDS.1659 or Paeniclostridium_sordellii_R32668__.RAST.CDS.1218 or Paeniclostridium_sordellii_R32668__.RAST.CDS.550 or Paeniclostridium_sordellii_R32668__.RAST.CDS.1149 or Paeniclostridium_sordellii_R32668__.RAST.CDS.2985 or Paeniclostridium_sordellii_R32668__.RAST.CDS.2130 or Paeniclostridium_sordellii_R32668__.RAST.CDS.1986 or Paeniclostridium_sordellii_R32668__.RAST.CDS.545

61. Glycyl-L-aspartate transport via ABC system
   ATP [cytoplasm] + Glycyl-L-aspartate [extracellular] + Water [cytoplasm] → ADP [cytoplasm] + Glycyl-L-aspartate [cytoplasm] + proton [cytoplasm] + hydrogenphosphate [cytoplasm]
   Genes: Paeniclostridium_sordellii_R32668__.RAST.CDS.2126 or Paeniclostridium_sordellii_R32668__.RAST.CDS.1147 or Paeniclostridium_sordellii_R32668__.RAST.CDS.2991 or Paeniclostridium_sordellii_R32668__.RAST.CDS.1335 or Paeniclostridium_sordellii_R32668__.RAST.CDS.2128 or Paeniclostridium_sordellii_R32668__.RAST.CDS.2989 or Paeniclostridium_sordellii_R32668__.RAST.CDS.1151 or Paeniclostridium_sordellii_R32668__.RAST.CDS.2127 or Paeniclostridium_sordellii_R32668__.RAST.CDS.2990 or Paeniclostridium_sordellii_R32668__.RAST.CDS.1148 or Paeniclostridium_sordellii_R32668__.RAST.CDS.1334 or Paeniclostridium_sordellii_R32668__.RAST.CDS.1149 or Paeniclostridium_sordellii_R32668__.RAST.CDS.550 or Paeniclostridium_sordellii_R32668__.RAST.CDS.1218 or Paeniclostridium_sordellii_R32668__.RAST.CDS.1659 or Paeniclostridium_sordellii_R32668__.RAST.CDS.2986 or Paeniclostridium_sordellii_R32668__.RAST.CDS.771 or Paeniclostridium_sordellii_R32668__.RAST.CDS.545 or Paeniclostridium_sordellii_R32668__.RAST.CDS.1986 or Paeniclostridium_sordellii_R32668__.RAST.CDS.2130 or Paeniclostridium_sordellii_R32668__.RAST.CDS.2985

62. Glycine betaine transport via ABC system
   ATP [cytoplasm] + glycine betaine [extracellular] + Water [cytoplasm] → ADP [cytoplasm] + glycine betaine [cytoplasm] + proton [cytoplasm] + hydrogenphosphate [cytoplasm]
   Genes: Paeniclostridium_sordellii_R32668__.RAST.CDS.226

63. Glycine betaine transport via proton symport, reversible
   glycine betaine [extracellular] + proton [extracellular] ⇌ glycine betaine [cytoplasm] + proton [cytoplasm]
   Genes: Paeniclostridium_sordellii_R32668__.RAST.CDS.858 or Paeniclostridium_sordellii_R32668__.RAST.CDS.1971

64. glycerol-3-phosphate transport in via proton symport
   Glycerol 3-phosphate [extracellular] + proton [extracellular] ⇌ Glycerol 3-phosphate [cytoplasm] + proton [cytoplasm]
   Genes: Paeniclostridium_sordellii_R32668__.RAST.CDS.2872

65. Gly-Cys ABC transporter
   ATP [cytoplasm] + Gly-Cys [extracellular] + Water [cytoplasm] → ADP [cytoplasm] + Gly-Cys [cytoplasm] + proton [cytoplasm] + hydrogenphosphate [cytoplasm]
   Genes: Paeniclostridium_sordellii_R32668__.RAST.CDS.1335 or Paeniclostridium_sordellii_R32668__.RAST.CDS.2991 or Paeniclostridium_sordellii_R32668__.RAST.CDS.1147 or Paeniclostridium_sordellii_R32668__.RAST.CDS.2126 or Paeniclostridium_sordellii_R32668__.RAST.CDS.1151 or Paeniclostridium_sordellii_R32668__.RAST.CDS.2128 or Paeniclostridium_sordellii_R32668__.RAST.CDS.2989 or Paeniclostridium_sordellii_R32668__.RAST.CDS.1148 or Paeniclostridium_sordellii_R32668__.RAST.CDS.1334 or Paeniclostridium_sordellii_R32668__.RAST.CDS.2990 or Paeniclostridium_sordellii_R32668__.RAST.CDS.2127 or Paeniclostridium_sordellii_R32668__.RAST.CDS.2985 or Paeniclostridium_sordellii_R32668__.RAST.CDS.2130 or Paeniclostridium_sordellii_R32668__.RAST.CDS.1986 or Paeniclostridium_sordellii_R32668__.RAST.CDS.545 or Paeniclostridium_sordellii_R32668__.RAST.CDS.771 or Paeniclostridium_sordellii_R32668__.RAST.CDS.2986 or Paeniclostridium_sordellii_R32668__.RAST.CDS.1218 or Paeniclostridium_sordellii_R32668__.RAST.CDS.1659 or Paeniclostridium_sordellii_R32668__.RAST.CDS.1149 or Paeniclostridium_sordellii_R32668__.RAST.CDS.550

66. Glycerol Transport via Channel
   Glycerol [cytoplasm] ⇌ Glycerol [extracellular]
   Genes: Paeniclostridium_sordellii_R32668__.RAST.CDS.643 or Paeniclostridium_sordellii_R32668__.RAST.CDS.1283

67. Glycyl-L-glutamine transport via ABC system
   ATP [cytoplasm] + Glycyl-L-glutamine [extracellular] + Water [cytoplasm] → ADP [cytoplasm] + Glycyl-L-glutamine [cytoplasm] + proton [cytoplasm] + hydrogenphosphate [cytoplasm]
   Genes: Paeniclostridium_sordellii_R32668__.RAST.CDS.2991 or Paeniclostridium_sordellii_R32668__.RAST.CDS.1147 or Paeniclostridium_sordellii_R32668__.RAST.CDS.2126 or Paeniclostridium_sordellii_R32668__.RAST.CDS.1335 or Paeniclostridium_sordellii_R32668__.RAST.CDS.1151 or Paeniclostridium_sordellii_R32668__.RAST.CDS.2128 or Paeniclostridium_sordellii_R32668__.RAST.CDS.2989 or Paeniclostridium_sordellii_R32668__.RAST.CDS.2127 or Paeniclostridium_sordellii_R32668__.RAST.CDS.2990 or Paeniclostridium_sordellii_R32668__.RAST.CDS.1148 or Paeniclostridium_sordellii_R32668__.RAST.CDS.1334 or Paeniclostridium_sordellii_R32668__.RAST.CDS.1659 or Paeniclostridium_sordellii_R32668__.RAST.CDS.1218 or Paeniclostridium_sordellii_R32668__.RAST.CDS.550 or Paeniclostridium_sordellii_R32668__.RAST.CDS.1149 or Paeniclostridium_sordellii_R32668__.RAST.CDS.2986 or Paeniclostridium_sordellii_R32668__.RAST.CDS.771 or Paeniclostridium_sordellii_R32668__.RAST.CDS.2130 or Paeniclostridium_sordellii_R32668__.RAST.CDS.1986 or Paeniclostridium_sordellii_R32668__.RAST.CDS.545 or Paeniclostridium_sordellii_R32668__.RAST.CDS.2985